FANhyb_rscf00000212.1.g00021.1 targets
Fragaria x ananassa, PlantRegMap

Method: promoter scan with the factor's binding motif, no further support

Genes with the motif in their promoter (417):
FANhyb_icon00000145_a.1.g00001.1 FANhyb_icon00000229_a.1.g00001.1 FANhyb_icon00000424_a.1.g00001.1 FANhyb_icon00000644_a.1.g00001.1 FANhyb_icon00000708_a.1.g00001.1 FANhyb_icon00000901_a.1.g00001.1 FANhyb_icon00000944_a.1.g00001.1 FANhyb_icon00001130_a.1.g00001.1 FANhyb_icon00001182_a.1.g00001.1 FANhyb_icon00001250_a.1.g00001.1 FANhyb_icon00001365_a.1.g00001.1 FANhyb_icon00001427_a.1.g00001.1 FANhyb_icon00001637_a.1.g00001.1 FANhyb_icon00001948_a.1.g00001.1 FANhyb_icon00002003_a.1.g00001.1 FANhyb_icon00003075_a.1.g00001.1 FANhyb_icon00003656_a.1.g00001.1 FANhyb_icon00003797_a.1.g00001.1 FANhyb_icon00004003_a.1.g00001.1 FANhyb_icon00004383_a.1.g00001.1 FANhyb_icon00004388_a.1.g00001.1 FANhyb_icon00004563_a.1.g00001.1 FANhyb_icon00004582_a.1.g00001.1 FANhyb_icon00004649_a.1.g00001.1 FANhyb_icon00004693_a.1.g00001.1
FANhyb_icon00004866_a.1.g00001.1 FANhyb_icon00004881_a.1.g00001.1 FANhyb_icon00004944_a.1.g00001.1 FANhyb_icon00004966_a.1.g00001.1 FANhyb_icon00004970_a.1.g00001.1 FANhyb_icon00005186_a.1.g00001.1 FANhyb_icon00005312_a.1.g00001.1 FANhyb_icon00005485_a.1.g00001.1 FANhyb_icon00005831_a.1.g00001.1 FANhyb_icon00005996_a.1.g00002.1 FANhyb_icon00006084_a.1.g00001.1 FANhyb_icon00007144_a.1.g00001.1 FANhyb_icon00007289_a.1.g00001.1 FANhyb_icon00007937_a.1.g00001.1 FANhyb_icon00008252_a.1.g00001.1 FANhyb_icon00008434_a.1.g00001.1 FANhyb_icon00008984_a.1.g00001.1 FANhyb_icon00009219_a.1.g00001.1 FANhyb_icon00009571_a.1.g00001.1 FANhyb_icon00010167_a.1.g00001.1 FANhyb_icon00010230_a.1.g00001.1 FANhyb_icon00010544_a.1.g00001.1 FANhyb_icon00010622_a.1.g00001.1 FANhyb_icon00010945_a.1.g00001.1 FANhyb_icon00011021_a.1.g00001.1
FANhyb_icon00011292_a.1.g00001.1 FANhyb_icon00011367_a.1.g00001.1 FANhyb_icon00011768_a.1.g00001.1 FANhyb_icon00011926_a.1.g00001.1 FANhyb_icon00012013_a.1.g00001.1 FANhyb_icon00012484_a.1.g00001.1 FANhyb_icon00012628_a.1.g00001.1 FANhyb_icon00012762_a.1.g00001.1 FANhyb_icon00013979_a.1.g00001.1 FANhyb_icon00014574_a.1.g00001.1 FANhyb_icon00015940_a.1.g00001.1 FANhyb_icon00016512_a.1.g00001.1 FANhyb_icon00016777_a.1.g00002.1 FANhyb_icon00017373_a.1.g00001.1 FANhyb_icon00017550_a.1.g00001.1 FANhyb_icon00018061_a.1.g00001.1 FANhyb_icon00018154_a.1.g00001.1 FANhyb_icon00019746_a.1.g00001.1 FANhyb_icon00019894_a.1.g00001.1 FANhyb_icon00020200_a.1.g00001.1 FANhyb_icon00021112_a.1.g00001.1 FANhyb_icon00021802_a.1.g00001.1 FANhyb_icon00024722_a.1.g00001.1 FANhyb_icon00026499_a.1.g00001.1 FANhyb_icon00027473_a.1.g00001.1
FANhyb_icon00027726_a.1.g00001.1 FANhyb_icon00028331_a.1.g00001.1 FANhyb_icon00028616_a.1.g00001.1 FANhyb_icon00028952_a.1.g00001.1 FANhyb_icon00030107_a.1.g00001.1 FANhyb_icon00030516_a.1.g00001.1 FANhyb_icon00030557_a.1.g00001.1 FANhyb_icon00031022_a.1.g00001.1 FANhyb_icon00031049_a.1.g00001.1 FANhyb_icon00032142_a.1.g00001.1 FANhyb_icon00032845_a.1.g00001.1 FANhyb_icon00033006_a.1.g00001.1 FANhyb_icon00034283_a.1.g00001.1 FANhyb_icon00035993_a.1.g00001.1 FANhyb_icon00036021_a.1.g00001.1 FANhyb_icon00036535_a.1.g00001.1 FANhyb_icon00036684_a.1.g00001.1 FANhyb_icon00036750_a.1.g00001.1 FANhyb_icon00038551_a.1.g00001.1 FANhyb_icon00039032_a.1.g00001.1 FANhyb_icon00040134_a.1.g00001.1 FANhyb_icon00042999_a.1.g00001.1 FANhyb_icon00043014_a.1.g00001.1 FANhyb_icon00045160_a.1.g00001.1 FANhyb_icon00045441_a.1.g00001.1
FANhyb_icon00045577_a.1.g00001.1 FANhyb_icon00048278_a.1.g00001.1 FANhyb_icon00050901_a.1.g00001.1 FANhyb_icon00052894_a.1.g00001.1 FANhyb_icon00054194_a.1.g00001.1 FANhyb_icon00054492_a.1.g00001.1 FANhyb_icon00061335_a.1.g00001.1 FANhyb_icon13417369_s.1.g00001.1 FANhyb_icon15344337_o.1.g00001.1 FANhyb_icon15344337_o.1.g00002.1 FANhyb_icon15994305_o.1.g00001.1 FANhyb_icon16055795_s.1.g00001.1 FANhyb_icon16166393_s.1.g00001.1 FANhyb_icon16322329_o.1.g00001.1 FANhyb_icon16976100_s.1.g00001.1 FANhyb_icon17015442_o.1.g00001.1 FANhyb_icon17223432_s.1.g00001.1 FANhyb_icon17484986_s.1.g00001.1 FANhyb_icon17954869_o.1.g00001.1 FANhyb_icon18085341_s.1.g00001.1 FANhyb_icon18371505_s.1.g00001.1 FANhyb_icon18463901_o.1.g00001.1 FANhyb_icon18583409_s.1.g00001.1 FANhyb_icon18602495_s.1.g00001.1 FANhyb_icon18923469_s.1.g00001.1
FANhyb_icon18958869_s.1.g00001.1 FANhyb_icon19014513_s.1.g00001.1 FANhyb_icon19032167_s.1.g00001.1 FANhyb_icon19044015_s.1.g00001.1 FANhyb_icon19156521_o.1.g00001.1 FANhyb_icon19268347_s.1.g00001.1 FANhyb_icon19425839_s.1.g00001.1 FANhyb_icon19503415_s.1.g00001.1 FANhyb_icon19643859_s.1.g00001.1 FANhyb_icon19664187_s.1.g00001.1 FANhyb_icon19713603_s.1.g00001.1 FANhyb_icon19750683_s.1.g00001.1 FANhyb_icon19827123_s.1.g00001.1 FANhyb_icon19885335_s.1.g00001.1 FANhyb_icon20222165_s.1.g00001.1 FANhyb_icon20227745_s.1.g00001.1 FANhyb_icon20313877_s.1.g00001.1 FANhyb_icon20416129_s.1.g00001.1 FANhyb_icon20553864_s.1.g00001.1 FANhyb_icon20651298_s.1.g00001.1 FANhyb_rscf00000001.1.g00051.1 FANhyb_rscf00000002.1.g00015.1 FANhyb_rscf00000002.1.g00046.1 FANhyb_rscf00000003.1.g00009.1 FANhyb_rscf00000005.1.g00003.1
FANhyb_rscf00000006.1.g00027.1 FANhyb_rscf00000007.1.g00041.1 FANhyb_rscf00000009.1.g00013.1 FANhyb_rscf00000009.1.g00014.1 FANhyb_rscf00000010.1.g00013.1 FANhyb_rscf00000010.1.g00033.1 FANhyb_rscf00000011.1.g00037.1 FANhyb_rscf00000021.1.g00023.1 FANhyb_rscf00000022.1.g00010.1 FANhyb_rscf00000024.1.g00008.1 FANhyb_rscf00000024.1.g00009.1 FANhyb_rscf00000036.1.g00017.1 FANhyb_rscf00000038.1.g00013.1 FANhyb_rscf00000043.1.g00007.1 FANhyb_rscf00000048.1.g00005.1 FANhyb_rscf00000048.1.g00006.1 FANhyb_rscf00000050.1.g00019.1 FANhyb_rscf00000051.1.g00022.1 FANhyb_rscf00000053.1.g00003.1 FANhyb_rscf00000061.1.g00003.1 FANhyb_rscf00000063.1.g00016.1 FANhyb_rscf00000063.1.g00017.1 FANhyb_rscf00000065.1.g00005.1 FANhyb_rscf00000066.1.g00003.1 FANhyb_rscf00000067.1.g00011.1
FANhyb_rscf00000071.1.g00016.1 FANhyb_rscf00000071.1.g00017.1 FANhyb_rscf00000072.1.g00002.1 FANhyb_rscf00000076.1.g00016.1 FANhyb_rscf00000079.1.g00010.1 FANhyb_rscf00000083.1.g00007.1 FANhyb_rscf00000083.1.g00019.1 FANhyb_rscf00000083.1.g00020.1 FANhyb_rscf00000086.1.g00005.1 FANhyb_rscf00000095.1.g00014.1 FANhyb_rscf00000096.1.g00017.1 FANhyb_rscf00000098.1.g00004.1 FANhyb_rscf00000098.1.g00008.1 FANhyb_rscf00000100.1.g00004.1 FANhyb_rscf00000100.1.g00005.1 FANhyb_rscf00000101.1.g00006.1 FANhyb_rscf00000101.1.g00007.1 FANhyb_rscf00000102.1.g00003.1 FANhyb_rscf00000106.1.g00013.1 FANhyb_rscf00000106.1.g00014.1 FANhyb_rscf00000110.1.g00014.1 FANhyb_rscf00000119.1.g00012.1 FANhyb_rscf00000119.1.g00014.1 FANhyb_rscf00000120.1.g00006.1 FANhyb_rscf00000121.1.g00016.1
FANhyb_rscf00000122.1.g00012.1 FANhyb_rscf00000126.1.g00001.1 FANhyb_rscf00000128.1.g00008.1 FANhyb_rscf00000130.1.g00008.1 FANhyb_rscf00000144.1.g00011.1 FANhyb_rscf00000145.1.g00007.1 FANhyb_rscf00000148.1.g00001.1 FANhyb_rscf00000149.1.g00008.1 FANhyb_rscf00000156.1.g00012.1 FANhyb_rscf00000162.1.g00015.1 FANhyb_rscf00000175.1.g00005.1 FANhyb_rscf00000175.1.g00008.1 FANhyb_rscf00000176.1.g00003.1 FANhyb_rscf00000176.1.g00007.1 FANhyb_rscf00000180.1.g00013.1 FANhyb_rscf00000180.1.g00014.1 FANhyb_rscf00000184.1.g00013.1 FANhyb_rscf00000189.1.g00011.1 FANhyb_rscf00000191.1.g00016.1 FANhyb_rscf00000204.1.g00010.1 FANhyb_rscf00000209.1.g00001.1 FANhyb_rscf00000212.1.g00013.1 FANhyb_rscf00000212.1.g00014.1 FANhyb_rscf00000212.1.g00021.1 FANhyb_rscf00000212.1.g00022.1
FANhyb_rscf00000215.1.g00019.1 FANhyb_rscf00000216.1.g00015.1 FANhyb_rscf00000239.1.g00013.1 FANhyb_rscf00000241.1.g00009.1 FANhyb_rscf00000247.1.g00011.1 FANhyb_rscf00000254.1.g00009.1 FANhyb_rscf00000255.1.g00002.1 FANhyb_rscf00000255.1.g00003.1 FANhyb_rscf00000257.1.g00012.1 FANhyb_rscf00000269.1.g00012.1 FANhyb_rscf00000276.1.g00004.1 FANhyb_rscf00000279.1.g00001.1 FANhyb_rscf00000279.1.g00002.1 FANhyb_rscf00000281.1.g00009.1 FANhyb_rscf00000286.1.g00011.1 FANhyb_rscf00000287.1.g00006.1 FANhyb_rscf00000300.1.g00002.1 FANhyb_rscf00000300.1.g00003.1 FANhyb_rscf00000300.1.g00014.1 FANhyb_rscf00000307.1.g00003.1 FANhyb_rscf00000311.1.g00010.1 FANhyb_rscf00000324.1.g00009.1 FANhyb_rscf00000324.1.g00010.1 FANhyb_rscf00000336.1.g00002.1 FANhyb_rscf00000339.1.g00007.1
FANhyb_rscf00000350.1.g00007.1 FANhyb_rscf00000366.1.g00003.1 FANhyb_rscf00000366.1.g00004.1 FANhyb_rscf00000370.1.g00005.1 FANhyb_rscf00000370.1.g00006.1 FANhyb_rscf00000392.1.g00009.1 FANhyb_rscf00000392.1.g00011.1 FANhyb_rscf00000395.1.g00001.1 FANhyb_rscf00000398.1.g00001.1 FANhyb_rscf00000403.1.g00006.1 FANhyb_rscf00000405.1.g00008.1 FANhyb_rscf00000410.1.g00007.1 FANhyb_rscf00000410.1.g00008.1 FANhyb_rscf00000445.1.g00002.1 FANhyb_rscf00000454.1.g00003.1 FANhyb_rscf00000456.1.g00001.1 FANhyb_rscf00000457.1.g00002.1 FANhyb_rscf00000459.1.g00004.1 FANhyb_rscf00000475.1.g00004.1 FANhyb_rscf00000506.1.g00007.1 FANhyb_rscf00000507.1.g00003.1 FANhyb_rscf00000507.1.g00004.1 FANhyb_rscf00000527.1.g00002.1 FANhyb_rscf00000546.1.g00004.1 FANhyb_rscf00000558.1.g00004.1
FANhyb_rscf00000565.1.g00002.1 FANhyb_rscf00000568.1.g00005.1 FANhyb_rscf00000572.1.g00005.1 FANhyb_rscf00000574.1.g00007.1 FANhyb_rscf00000577.1.g00001.1 FANhyb_rscf00000598.1.g00004.1 FANhyb_rscf00000600.1.g00001.1 FANhyb_rscf00000607.1.g00003.1 FANhyb_rscf00000622.1.g00008.1 FANhyb_rscf00000627.1.g00007.1 FANhyb_rscf00000639.1.g00002.1 FANhyb_rscf00000664.1.g00005.1 FANhyb_rscf00000678.1.g00001.1 FANhyb_rscf00000678.1.g00002.1 FANhyb_rscf00000703.1.g00005.1 FANhyb_rscf00000742.1.g00006.1 FANhyb_rscf00000757.1.g00001.1 FANhyb_rscf00000775.1.g00001.1 FANhyb_rscf00000776.1.g00007.1 FANhyb_rscf00000785.1.g00006.1 FANhyb_rscf00000786.1.g00005.1 FANhyb_rscf00000793.1.g00006.1 FANhyb_rscf00000796.1.g00006.1 FANhyb_rscf00000797.1.g00003.1 FANhyb_rscf00000800.1.g00002.1
FANhyb_rscf00000800.1.g00003.1 FANhyb_rscf00000807.1.g00006.1 FANhyb_rscf00000810.1.g00003.1 FANhyb_rscf00000843.1.g00007.1 FANhyb_rscf00000846.1.g00002.1 FANhyb_rscf00000853.1.g00004.1 FANhyb_rscf00000853.1.g00005.1 FANhyb_rscf00000869.1.g00002.1 FANhyb_rscf00000928.1.g00005.1 FANhyb_rscf00000935.1.g00005.1 FANhyb_rscf00000947.1.g00008.1 FANhyb_rscf00000948.1.g00003.1 FANhyb_rscf00000951.1.g00002.1 FANhyb_rscf00000955.1.g00005.1 FANhyb_rscf00000977.1.g00006.1 FANhyb_rscf00000979.1.g00002.1 FANhyb_rscf00000979.1.g00003.1 FANhyb_rscf00000987.1.g00001.1 FANhyb_rscf00001006.1.g00006.1 FANhyb_rscf00001006.1.g00007.1 FANhyb_rscf00001041.1.g00004.1 FANhyb_rscf00001059.1.g00001.1 FANhyb_rscf00001059.1.g00002.1 FANhyb_rscf00001059.1.g00003.1 FANhyb_rscf00001060.1.g00002.1
FANhyb_rscf00001063.1.g00003.1 FANhyb_rscf00001069.1.g00003.1 FANhyb_rscf00001069.1.g00004.1 FANhyb_rscf00001069.1.g00005.1 FANhyb_rscf00001072.1.g00003.1 FANhyb_rscf00001072.1.g00004.1 FANhyb_rscf00001171.1.g00002.1 FANhyb_rscf00001189.1.g00001.1 FANhyb_rscf00001205.1.g00002.1 FANhyb_rscf00001207.1.g00003.1 FANhyb_rscf00001233.1.g00003.1 FANhyb_rscf00001235.1.g00002.1 FANhyb_rscf00001329.1.g00001.1 FANhyb_rscf00001350.1.g00001.1 FANhyb_rscf00001406.1.g00004.1 FANhyb_rscf00001406.1.g00005.1 FANhyb_rscf00001423.1.g00001.1 FANhyb_rscf00001436.1.g00002.1 FANhyb_rscf00001460.1.g00002.1 FANhyb_rscf00001532.1.g00002.1 FANhyb_rscf00001570.1.g00001.1 FANhyb_rscf00001587.1.g00003.1 FANhyb_rscf00001614.1.g00003.1 FANhyb_rscf00001636.1.g00002.1 FANhyb_rscf00001723.1.g00001.1
FANhyb_rscf00001737.1.g00003.1 FANhyb_rscf00001766.1.g00002.1 FANhyb_rscf00001778.1.g00001.1 FANhyb_rscf00001807.1.g00001.1 FANhyb_rscf00001945.1.g00002.1 FANhyb_rscf00002029.1.g00001.1 FANhyb_rscf00002029.1.g00002.1 FANhyb_rscf00002090.1.g00002.1 FANhyb_rscf00002135.1.g00001.1 FANhyb_rscf00002231.1.g00001.1 FANhyb_rscf00002340.1.g00002.1 FANhyb_rscf00002365.1.g00002.1 FANhyb_rscf00002366.1.g00001.1 FANhyb_rscf00002387.1.g00001.1 FANhyb_rscf00002389.1.g00001.1 FANhyb_rscf00002398.1.g00001.1 FANhyb_rscf00002437.1.g00001.1 FANhyb_rscf00002440.1.g00002.1 FANhyb_rscf00002593.1.g00001.1 FANhyb_rscf00002690.1.g00001.1 FANhyb_rscf00002767.1.g00001.1 FANhyb_rscf00002850.1.g00002.1 FANhyb_rscf00002864.1.g00001.1 FANhyb_rscf00002880.1.g00001.1 FANhyb_rscf00002886.1.g00001.1
FANhyb_rscf00002899.1.g00002.1 FANhyb_rscf00003091.1.g00002.1 FANhyb_rscf00003364.1.g00001.1 FANhyb_rscf00003520.1.g00001.1 FANhyb_rscf00003529.1.g00001.1 FANhyb_rscf00003657.1.g00001.1 FANhyb_rscf00003659.1.g00001.1 FANhyb_rscf00003740.1.g00001.1 FANhyb_rscf00003854.1.g00001.1 FANhyb_rscf00004107.1.g00001.1 FANhyb_rscf00004179.1.g00001.1 FANhyb_rscf00004248.1.g00001.1 FANhyb_rscf00004540.1.g00001.1 FANhyb_rscf00004580.1.g00001.1 FANhyb_rscf00004604.1.g00001.1 FANhyb_rscf00004797.1.g00001.1 FANhyb_rscf00004856.1.g00001.1 FANhyb_rscf00005104.1.g00001.1 FANhyb_rscf00005210.1.g00001.1 FANhyb_rscf00005453.1.g00001.1 FANhyb_rscf00005480.1.g00001.1 FANhyb_rscf00005517.1.g00001.1 FANhyb_rscf00005546.1.g00001.1 FANhyb_rscf00005696.1.g00001.1 FANhyb_rscf00006119.1.g00001.1
FANhyb_rscf00006155.1.g00001.1 FANhyb_rscf00006284.1.g00001.1 FANhyb_rscf00006323.1.g00001.1 FANhyb_rscf00006332.1.g00001.1 FANhyb_rscf00006377.1.g00001.1 FANhyb_rscf00006452.1.g00001.1 FANhyb_rscf00006548.1.g00001.1 FANhyb_rscf00006750.1.g00001.1 FANhyb_rscf00006782.1.g00001.1 FANhyb_rscf00006838.1.g00001.1 FANhyb_rscf00006941.1.g00001.1 FANhyb_rscf00007098.1.g00001.1 FANhyb_rscf00007185.1.g00001.1 FANhyb_rscf00007260.1.g00001.1 FANhyb_rscf00007406.1.g00001.1 FANhyb_rscf00007427.1.g00001.1 FANhyb_rscf00007515.1.g00001.1
